Galactose metabolism in Megasphaera vaginalis (ex Srinivasan et al. 2021)

Class: Carbohydrate metabolism. Proteins placed by automatic annotation (unreviewed entries).

Member: UDP-glucose 4-epimerase (EC 5.1.3.2). Genes: galE (HMPREF1250_0547, U7UTP7)
  UDP-alpha-D-glucose = UDP-alpha-D-galactose [RHEA:22168]
